Arginine biosynthesis in Citricoccus muralis P2

Genome GCF_029637705.1 (Actinomycetota); 12 of 12 orthologous groups present.

- ArgA, N-acetylglutamate synthase (COG1246; EC 2.3.1.1): P8192_RS01230 (WP_278157869.1, 184 aa)
- ArgJ, Glutamate N-acetyltransferase (ornithine transacetylase) (COG1364; EC 2.3.1.1;EC 2.3.1.35): P8192_RS09325 (WP_278156491.1, 383 aa)
- ArgB, N-acetylglutamate kinase (COG0548; EC 2.7.2.8): P8192_RS09320 (WP_278156489.1, 316 aa)
- ArgC, N-acetyl-gamma-glutamylphosphate reductase (COG0002; EC 1.2.1.38): P8192_RS09330 (WP_278156493.1, 343 aa)
- ArgD, Acetylornithine aminotransferase (COG0160; EC 2.6.1.11): P8192_RS01495 (WP_270106534.1, 447 aa), P8192_RS12120 (WP_278159820.1, 433 aa)
- ArgD, Acetylornithine aminotransferase (COG4992; EC 2.6.1.11;EC 2.6.1.17): P8192_RS09315 (WP_278156487.1, 422 aa)
- ArgE, Acetylornithine deacetylase (COG0624; EC 3.5.1.16): P8192_RS07810 (WP_278155960.1, 445 aa), P8192_RS08080 (WP_278156047.1, 462 aa), P8192_RS09820 (WP_270104855.1, 377 aa)
- CarA, Carbamoylphosphate synthase small subunit (COG0505; EC 6.3.5.5): P8192_RS08280 (WP_278156114.1, 387 aa)
- CarB, Carbamoylphosphate synthase large subunit (COG0458; EC 6.3.5.5): P8192_RS03255 (WP_278158473.1, 344 aa), P8192_RS08275 (WP_278156111.1, 1102 aa)
- ArgF, Ornithine carbamoyltransferase (COG0078; EC 2.1.3.3): P8192_RS09310 (WP_278156485.1, 337 aa)
- ArgG, Argininosuccinate synthase (COG0137; EC 6.3.4.5): P8192_RS03740 (WP_278158605.1, 473 aa), P8192_RS09290 (WP_278156478.1, 414 aa)
- ArgH, Argininosuccinate lyase (COG0165; EC 4.3.2.1): P8192_RS09285 (WP_278156476.1, 487 aa)
